IMP biosynthesis via salvage pathway in Loktanella atrilutea

Class: Purine metabolism. Proteins placed by automatic annotation (unreviewed entries).

Sub-pathway: IMP from hypoxanthine
Step 1 of 1: hypoxanthine phosphoribosyltransferase (EC 2.4.2.8). Genes: SAMN05444339_101448 (A0A1M4TQR3)
  GMP + diphosphate = guanine + 5-phospho-alpha-D-ribose 1-diphosphate [RHEA:25424]
  IMP + diphosphate = hypoxanthine + 5-phospho-alpha-D-ribose 1-diphosphate [RHEA:17973]
